GMP biosynthesis in Croceitalea dokdonensis DOKDO 023

Class: Purine metabolism. Proteins placed by automatic annotation (unreviewed entries).

Sub-pathway: GMP from XMP (L-Gln route)
Step 1 of 1: GMP synthase (glutamine-hydrolyzing) (EC 6.3.5.2). Genes: guaA (I595_2012, A0A0P7A4Z8)
  XMP + L-glutamine + ATP + H2O = GMP + L-glutamate + AMP + diphosphate + 2 H(+) [RHEA:11680]
